EMBL GEMs Paenibacillus fonticola DSM 21315: Pyruvate metabolism
Organism: Paenibacillus fonticola DSM 21315
6 reactions and 7 genes.
The model file names no subsystems; reactions are grouped by the subsystem or pathway that their identifiers have in BiGG, VMH, KEGG or MetaCyc, so a group may be only a fragment of its pathway.

reaction | equation | compartment | EC | gene rule | PMID
ACKr: Acetate kinase | Acetate + ATP <=> Acetyl phosphate + ADP | cytosol | 2.7.2.15 | WP_019640103.1 | -
ACS: Acetyl-CoA synthetase | Acetate + ATP + CoA => Acetyl-CoA + AMP + Diphosphate | cytosol | 6.2.1.1 | WP_019636084.1 | -
ACALD: Acetaldehyde dehydrogenase (acetylating) | Acetaldehyde + CoA + NAD+ <=> Acetyl-CoA + H+ + NADH | cytosol | 1.2.1.10 | WP_019639126.1 | -
ALCD2x: Alcohol dehydrogenase (ethanol) | Ethanol + NAD+ <=> Acetaldehyde + H+ + NADH | cytosol | 1.1.1.71 | WP_019637659.1 or WP_019639231.1 | -
LALDO: D-Lactaldehyde NAD+ oxidoreductase (glutathione-formylating) | Reduced glutathione + D-Lactaldehyde + NAD+ <=> H+ + (R)-S-Lactoylglutathione + NADH | cytosol | - | - | -
PFL: Pyruvate formate lyase | CoA + Pyruvate => Acetyl-CoA + Formate | cytosol | 2.3.1.54 | WP_019639127.1 or (WP_019639127.1 and WP_019639128.1) | -

Genes: WP_019639126.1, WP_019640103.1, WP_019636084.1, WP_019637659.1, WP_019639231.1, WP_019639127.1, WP_019639128.1